# RNA processing > organelle machinery > RNA modification > C-to-U RNA editing > PPR-type RNA editing factor activities > RNA editing factor (OTP82)

Organism: Populus trichocarpa
Source: MapMan bin assignment (PLAZA 5.0)

Genes assigned to this bin (1):
- LOC7462933 (pentatricopeptide repeat-containing protein At1g08070, chloroplastic)

Identifier: 16.11.3.3.4.52
Parent bin: RNA processing > organelle machinery > RNA modification > C-to-U RNA editing > PPR-type RNA editing factor activities
